Organism: Glaciimonas soli. Proteins placed by automatic annotation (unreviewed entries).

Sub-pathway: CDP-diacylglycerol from sn-glycerol 3-phosphate
Step 3 of 3: phosphatidate cytidylyltransferase (EC 2.7.7.41). Genes: GEV47_04885 (A0A843YM98)
  a 1,2-diacyl-sn-glycero-3-phosphate + CTP + H(+) = a CDP-1,2-diacyl-sn-glycerol + diphosphate [RHEA:16229]

Pathway: CDP-diacylglycerol biosynthesis (phospholipid metabolism) in Glaciimonas soli.
